Valine, leucine and isoleucine degradation - Mucilaginibacter cryoferens
KEGG pathway muf00280
Organism: Mucilaginibacter cryoferens (Prokaryotes > Bacteria > Bacteroidota > Mucilaginibacter)
Genes are placed on KEGG's reference pathway by orthology. The organism may not use every step.
Only part of this genome's gene assignments is listed here.
Class: Metabolism > Amino acid metabolism

## Reactions
Enzyme N6-(dihydrolipoyl)lysine => Enzyme N6-(lipoyl)lysine. Enzyme N6-(dihydrolipoyl)lysine + NAD+ <=> Enzyme N6-(lipoyl)lysine + NADH + H+ (R07618, EC 1.8.1.4). Catalysed by dihydrolipoyl dehydrogenase: lpdA (HDF20_21560), lpdA (HDF20_27390).
